Glycolysis in Neisseria animalis

Class: Carbohydrate degradation. Proteins placed by automatic annotation (unreviewed entries).

Sub-pathway: D-glyceraldehyde 3-phosphate and glycerone phosphate from D-glucose
Step 2 of 4: glucose-6-phosphate isomerase (EC 5.3.1.9). Genes: pgi (D0T90_05880, A0A5P3MR59), pgi (D0T90_07320, A0A5P3MU77)
  alpha-D-glucose 6-phosphate = beta-D-fructose 6-phosphate [RHEA:11816]
Step 4 of 4: fructose-bisphosphate aldolase (EC 4.1.2.13). Genes: D0T90_03350 (A0A5P3MQ31)
  beta-D-fructose 1,6-bisphosphate = D-glyceraldehyde 3-phosphate + dihydroxyacetone phosphate [RHEA:14729]

Sub-pathway: D-glyceraldehyde 3-phosphate from glycerone phosphate
Step 1 of 1: triose-phosphate isomerase (EC 5.3.1.1). Genes: tpiA (D0T90_06115, A0A5P3MTR2)
  D-glyceraldehyde 3-phosphate = dihydroxyacetone phosphate [RHEA:18585]

Sub-pathway: pyruvate from D-glyceraldehyde 3-phosphate
Step 2 of 5: phosphoglycerate kinase (EC 2.7.2.3). Genes: pgk (D0T90_05155, A0A5P3MR86)
  (2R)-3-phosphoglycerate + ATP = (2R)-3-phospho-glyceroyl phosphate + ADP [RHEA:14801]
Step 3 of 5: phosphoglycerate mutase (2,3-diphosphoglycerate-dependent) (EC 5.4.2.11); phosphoglycerate mutase (2,3-diphosphoglycerate-independent) (EC 5.4.2.12). Genes: gpmA (D0T90_04195, A0A5P3MQT0)
  (2R)-2-phosphoglycerate = (2R)-3-phosphoglycerate [RHEA:15901]
Step 4 of 5: phosphopyruvate hydratase (EC 4.2.1.11). Genes: eno (D0T90_09920, A0A5P3MT85)
  (2R)-2-phosphoglycerate = phosphoenolpyruvate + H2O [RHEA:10164]
Step 5 of 5: pyruvate kinase (EC 2.7.1.40). Genes: pyk (D0T90_04935, A0A5P3MQR6)
  pyruvate + ATP = phosphoenolpyruvate + ADP + H(+) [RHEA:18157]
